# Starch and sucrose metabolism - Acholeplasma hippikon
KEGG pathway ahk00500
Organism: Acholeplasma hippikon (Prokaryotes > Bacteria > Mycoplasmatota > Acholeplasma)
The steps and any description are KEGG's general ones. This genome's genes are matched to them by orthology.
Only part of this genome's gene assignments is listed here.
Class: Metabolism > Carbohydrate metabolism

Glycogen biosynthesis, glucose-1P => glycogen/starch (module M00854, complete in this genome):
1) D-Glucose 1-phosphate => UDP-glucose. UTP + D-Glucose 1-phosphate <=> Diphosphate + UDP-glucose (R00289, EC 2.7.7.9). Catalysed by UTP--glucose-1-phosphate uridylyltransferase: gtaB_2 (NCTC10172_00544).
2) UDP-glucose => Amylose. Reaction R00292.
3) From the substrate of step 1: D-Glucose 1-phosphate => ADP-glucose. ATP + D-Glucose 1-phosphate <=> Diphosphate + ADP-glucose (R00948, EC 2.7.7.27). Catalysed by glucose-1-phosphate adenylyltransferase: gtaB_1 (NCTC10172_00366).
4) ADP-glucose => Amylose. ADP-glucose + Amylose <=> ADP + Amylose (R02421, EC 2.4.1.21). Catalysed by starch synthase: glgA1 (NCTC10172_00365).
5) Amylose <=> Starch (R02110, EC 2.4.1.18). Catalysed by 1,4-alpha-glucan branching enzyme: glgB (NCTC10172_00281).

Glycogen degradation, glycogen => glucose-6P (module M00855, complete in this genome):
1) Starch => D-Glucose 1-phosphate. Starch + Orthophosphate <=> Amylose + D-Glucose 1-phosphate (R02111, EC 2.4.1.1). Catalysed by glycogen phosphorylase: malP (NCTC10172_00280); 4-alpha-glucanotransferase: malQ (NCTC10172_00353); pullulanase: amyX (NCTC10172_00283).
2) D-Glucose 1-phosphate <=> D-Glucose 6-phosphate (R08639, EC 5.4.2.2). Catalysed by phosphoglucomutase: pgcA (NCTC10172_00554).

Further reactions:
beta-D-Glucose 1-phosphate <=> D-Glucose 6-phosphate (R11310, EC 5.4.2.6). Catalysed by beta-phosphoglucomutase: yvdM (NCTC10172_00459).
D-Glucose 6-phosphate <=> D-Fructose 6-phosphate (R00771, EC 5.3.1.9). Catalysed by glucose-6-phosphate isomerase: pgi (NCTC10172_01138).
Cellobiose => D-Glucose. Cellobiose + H2O <=> 2 D-Glucose (R00306, EC 3.2.1.21). Catalysed by beta-glucosidase: bglB (NCTC10172_00453).
6-Phospho-beta-D-glucosyl-(1,4)-D-glucose => D-Glucose 6-phosphate + D-Glucose. 6-Phospho-beta-D-glucosyl-(1,4)-D-glucose + H2O <=> D-Glucose + D-Glucose 6-phosphate (R00839, EC 3.2.1.86). Catalysed by 6-phospho-beta-glucosidase: chbF (NCTC10172_00843).
Cellodextrin => Cellobiose + D-Glucose. Cellodextrin + (n-2) H2O <=> (n-2) D-Glucose + Cellobiose (R02887, EC 3.2.1.21). Catalysed by beta-glucosidase: bglB.
Starch <=> Dextrin + Maltose (R02112, EC 3.2.1.1, 3.2.1.133). Catalysed by alpha-amylase: NCTC10172_00360; cyclomaltodextrinase / maltogenic alpha-amylase / neopullulanase: NCTC10172_00355.
Maltose => D-Glucose + Amylose. Amylose + n D-Glucose <=> n Maltose (R05196, EC 2.4.1.25). Catalysed by 4-alpha-glucanotransferase: malQ.
Dextrin => D-Glucose. Dextrin + H2O <=> D-Glucose + Dextrin (R01791, EC 3.2.1.10). Catalysed by oligo-1,6-glucosidase: malL_1 (NCTC10172_00354), malL_2 (NCTC10172_00454), malL_3 (NCTC10172_00892).
Cyclomaltodextrin => Maltodextrin. Cyclomaltodextrin + H2O <=> Maltodextrin (R03122, EC 3.2.1.54). Catalysed by cyclomaltodextrinase / maltogenic alpha-amylase / neopullulanase: NCTC10172_00355.
Maltodextrin => Maltose. Maltodextrin + H2O <=> Maltose (R11262, EC 3.2.1.1, 3.2.1.133). Catalysed by alpha-amylase: NCTC10172_00360; cyclomaltodextrinase / maltogenic alpha-amylase / neopullulanase: NCTC10172_00355.
Sucrose => D-Glucose + D-Fructose. Sucrose + H2O <=> D-Fructose + D-Glucose (R00801, EC 3.2.1.10). Catalysed by oligo-1,6-glucosidase: malL_1, malL_2, malL_3.
Isomaltose => D-Glucose. Isomaltose + H2O <=> alpha-D-Glucose + D-Glucose (R01718, EC 3.2.1.10). Catalysed by oligo-1,6-glucosidase: malL_1, malL_2, malL_3.
beta-D-Glucoside => D-Glucose. beta-D-Glucoside + H2O <=> D-Glucose + ROH (R03527, EC 3.2.1.21). Catalysed by beta-glucosidase: bglB.

Modules complete in this genome:
Glycogen degradation, glycogen => glucose-6P (M00855)
Glycogen biosynthesis, glucose-1P => glycogen/starch (M00854)
